MapMan bin: Protein biosynthesis > translation initiation > Pre-Initiation Complex (PIC) module > eIF3 mRNA-to-PIC binding complex
Species: Setaria viridis
Database: MapMan bin assignment (PLAZA 5.0)
Identifier: 17.4.1.3
Parent bin: Protein biosynthesis > translation initiation > Pre-Initiation Complex (PIC) module
Child terms with annotated genes: Protein biosynthesis > translation initiation > Pre-Initiation Complex (PIC) module > eIF3 mRNA-to-PIC binding complex > component eIF3a (1); Protein biosynthesis > translation initiation > Pre-Initiation Complex (PIC) module > eIF3 mRNA-to-PIC binding complex > component eIF3j (1); Protein biosynthesis > translation initiation > Pre-Initiation Complex (PIC) module > eIF3 mRNA-to-PIC binding complex > component eIF3k (1); Protein biosynthesis > translation initiation > Pre-Initiation Complex (PIC) module > eIF3 mRNA-to-PIC binding complex > component eIF3l (1); Protein biosynthesis > translation initiation > Pre-Initiation Complex (PIC) module > eIF3 mRNA-to-PIC binding complex > component eIF3m (2); Protein biosynthesis > translation initiation > Pre-Initiation Complex (PIC) module > eIF3 mRNA-to-PIC binding complex > component eIF3b (1); Protein biosynthesis > translation initiation > Pre-Initiation Complex (PIC) module > eIF3 mRNA-to-PIC binding complex > component eIF3c (2); Protein biosynthesis > translation initiation > Pre-Initiation Complex (PIC) module > eIF3 mRNA-to-PIC binding complex > component eIF3d (2); Protein biosynthesis > translation initiation > Pre-Initiation Complex (PIC) module > eIF3 mRNA-to-PIC binding complex > component eIF3e (2); Protein biosynthesis > translation initiation > Pre-Initiation Complex (PIC) module > eIF3 mRNA-to-PIC binding complex > component eIF3f (1); Protein biosynthesis > translation initiation > Pre-Initiation Complex (PIC) module > eIF3 mRNA-to-PIC binding complex > component eIF3g (3); Protein biosynthesis > translation initiation > Pre-Initiation Complex (PIC) module > eIF3 mRNA-to-PIC binding complex > component eIF3h (1); Protein biosynthesis > translation initiation > Pre-Initiation Complex (PIC) module > eIF3 mRNA-to-PIC binding complex > component eIF3i (1)

Protein biosynthesis > translation initiation > Pre-Initiation Complex (PIC) module > eIF3 mRNA-to-PIC binding complex > component eIF3a (1):
- LOC117856045 (eukaryotic translation initiation factor 3 subunit A)

Protein biosynthesis > translation initiation > Pre-Initiation Complex (PIC) module > eIF3 mRNA-to-PIC binding complex > component eIF3j (1):
- LOC117841530 (uncharacterized LOC117841530)

Protein biosynthesis > translation initiation > Pre-Initiation Complex (PIC) module > eIF3 mRNA-to-PIC binding complex > component eIF3k (1):
- LOC117840129 (eukaryotic translation initiation factor 3 subunit K)

Protein biosynthesis > translation initiation > Pre-Initiation Complex (PIC) module > eIF3 mRNA-to-PIC binding complex > component eIF3l (1):
- LOC117856675 (uncharacterized LOC117856675)

Protein biosynthesis > translation initiation > Pre-Initiation Complex (PIC) module > eIF3 mRNA-to-PIC binding complex > component eIF3m (2):
LOC117863460 LOC117850657

Protein biosynthesis > translation initiation > Pre-Initiation Complex (PIC) module > eIF3 mRNA-to-PIC binding complex > component eIF3b (1):
- LOC117836386 (eukaryotic translation initiation factor 3 subunit B)

Protein biosynthesis > translation initiation > Pre-Initiation Complex (PIC) module > eIF3 mRNA-to-PIC binding complex > component eIF3c (2):
LOC117843247, LOC117862018

Protein biosynthesis > translation initiation > Pre-Initiation Complex (PIC) module > eIF3 mRNA-to-PIC binding complex > component eIF3d (2):
LOC117848686, LOC117857619

Protein biosynthesis > translation initiation > Pre-Initiation Complex (PIC) module > eIF3 mRNA-to-PIC binding complex > component eIF3e (2):
- LOC117845444 (eukaryotic translation initiation factor 3 subunit E)
- LOC117846080 (eukaryotic translation initiation factor 3 subunit E)

Protein biosynthesis > translation initiation > Pre-Initiation Complex (PIC) module > eIF3 mRNA-to-PIC binding complex > component eIF3f (1):
- LOC117848564 (eukaryotic translation initiation factor 3 subunit F)

Protein biosynthesis > translation initiation > Pre-Initiation Complex (PIC) module > eIF3 mRNA-to-PIC binding complex > component eIF3g (3):
- LOC117862842 (uncharacterized LOC117862842)
- LOC117853850 (uncharacterized LOC117853850)
- Sevir.7G213200

Protein biosynthesis > translation initiation > Pre-Initiation Complex (PIC) module > eIF3 mRNA-to-PIC binding complex > component eIF3h (1):
LOC117864473

Protein biosynthesis > translation initiation > Pre-Initiation Complex (PIC) module > eIF3 mRNA-to-PIC binding complex > component eIF3i (1):
LOC117845500
